ADP-L-glycero-beta-D-manno-heptose biosynthesis in Allolucifera butyrica

Class: Nucleotide-sugar biosynthesis. Proteins placed by automatic annotation (unreviewed entries).

Sub-pathway: ADP-L-glycero-beta-D-manno-heptose from D-glycero-beta-D-manno-heptose 7-phosphate
Step 1 of 4: D-glycero-beta-D-manno-heptose-7-phosphate kinase (EC 2.7.1.167); D-glycero-beta-D-manno-heptose 1-phosphate adenylyltransferase (EC 2.7.7.70). Genes: hldE (LUCI_4590, A0A498RER5)
  D-glycero-beta-D-manno-heptose 7-phosphate + ATP = D-glycero-beta-D-manno-heptose 1,7-bisphosphate + ADP + H(+) [RHEA:27473]
  D-glycero-beta-D-manno-heptose 1-phosphate + ATP + H(+) = ADP-D-glycero-beta-D-manno-heptose + diphosphate [RHEA:27465]
Step 4 of 4: ADP-glyceromanno-heptose 6-epimerase (EC 5.1.3.20). Genes: hldD (LUCI_4591, A0A498RCY1)
  ADP-D-glycero-beta-D-manno-heptose = ADP-L-glycero-beta-D-manno-heptose [RHEA:17577]
